# Casq2
Organism: Mus musculus (translated from human by orthology)
Evidence: text mining, prediction, high-throughput screens or automatic expansion of pathway diagrams; not curated as such by hand
Identifier: O09161
Protein name: Calsequestrin-2

Text-mined or predicted regulation:
- Csnk1e acts on Casq2 [NetworKIN; PMID 17570479]
- Tp53 (Cellular tumor antigen p53) regulates transcription of Casq2 [PAZAR, DoRothEA confidence D; PMID 21394211]
- Transcription factors without a cited paper, each regulates transcription of Casq2: Cebpa, Ctcf, E2f1, Egr1, Esr1, Foxa1, Gata3, Hif1a, Hnf4a, Mitf, Stat1, Tfap2c [PAZAR, DoRothEA confidence D]; Ncoa2, Nr5a2, Zfp217 [ReMap, DoRothEA confidence D]